Lipoprotein biosynthesis (N-acyl transfer) in Spirochaeta lutea

Class: Protein modification. Proteins placed by automatic annotation (unreviewed entries).

Member: apolipoprotein N-acyltransferase (EC 2.3.1.269). Genes: lnt (DC28_09255, A0A098QVU4), lnt (DC28_04505, A0A098R129), lnt (DC28_03095, A0A098R4E5)
  N-terminal S-1,2-diacyl-sn-glyceryl-L-cysteinyl-[lipoprotein] + a glycerophospholipid = N-acyl-S-1,2-diacyl-sn-glyceryl-L-cysteinyl-[lipoprotein] + a 2-acyl-sn-glycero-3-phospholipid + H(+) [RHEA:48228]
